Gut microbiome atlas model msp_0269: Glycerophospholipid metabolism
Organism: unclassified Clostridiales 5 (metagenomic species pangenome msp_0269)
15 reactions.
The model file names no subsystems; reactions are grouped by the subsystem or pathway that their identifiers have in BiGG, VMH, KEGG or MetaCyc, so a group may be only a fragment of its pathway.

- H2O + Glycerophosphocholine => Glycerol-3-phosphate + Choline in the cytosol. sn-Glycero-3-phosphocholine glycerophosphohydrolase (EC 3.1.4.2, 3.1.4.46), no gene assigned.
- FAD + Glycerol-3-phosphate <=> Glycerone-phosphate + FADH2 in the cytosol. sn-Glycerol-3-phosphate:(acceptor) 2-oxidoreductase (EC 1.1.99.5), no gene assigned.
- NADH + H+ + Glycerone-phosphate => NAD + Glycerol-3-phosphate in the cytosol. sn-Glycerol-3-phosphate:NAD+ 2-oxidoreductase (EC 1.1.1.8, 1.1.1.94, 1.1.1.261), no gene assigned.
- Glycerol-3-phosphate + CDP-diacylglycerol => CMP + Phosphatidylglycerophosphate in the cytosol. CDPdiacylglycerol:sn-glycerol-3-phosphate 3-phosphatidyltransferase (EC 2.7.8.5), no gene assigned.
- H2O + Glycerophosphoethanolamine => Glycerol-3-phosphate + Aminoethanol in the cytosol. sn-Glycero-3-phosphoethanolamine glycerophosphohydrolase (EC 3.1.4.2, 3.1.4.46), no gene assigned.
- Aminoethanol => NH3 + Acetaldehyde in the cytosol. Ethanolamine ammonia-lyase (EC 4.3.1.7), no gene assigned.
- CTP + 1,2-diacyl-sn-glycerol 3-phosphate <=> PPi + CDP-diacylglycerol in the cytosol. CTP:phosphatidate cytidyltransferase (EC 2.7.7.41), no gene assigned.
- CDP-diacylglycerol + Phosphatidylglycerol => CMP + Cardiolipin in the cytosol. rxn06081 (EC 2.7.8.-), no gene assigned.
- 2 Phosphatidylglycerol <=> Glycerol + Cardiolipin in the cytosol. cardiolipin synthase (EC 2.7.8.-), no gene assigned.
- S-Adenosyl-L-methionine + Phosphoethanolamine => S-Adenosyl-homocysteine + H+ + N-Methylethanolamine phosphate in the cytosol. S-Adenosyl-L-methionine:ethanolamine-phosphate N-methyltransferase (EC 2.1.1.103), no gene assigned.
- S-Adenosyl-homocysteine + H+ + Phosphocholine => S-Adenosyl-L-methionine + Phosphodimethylethanolamine in the cytosol. S-Adenosyl-L-methionine:phosphodimethylethanolamine (EC 2.1.1.103), no gene assigned.
- S-Adenosyl-L-methionine + N-Methylethanolamine phosphate => S-Adenosyl-homocysteine + H+ + Phosphodimethylethanolamine in the cytosol. S-Adenosyl-L-methionine:methylethanolamine phosphate (EC 2.1.1.103), no gene assigned.
- S-Adenosyl-homocysteine + H+ + Lecithin => S-Adenosyl-L-methionine + Phosphatidyl-N-dimethylethanolamine in the cytosol. S-Adenosyl-L-methionine:phosphatidyl-N-methylethanolamine (EC 2.1.1.71), no gene assigned.
- S-Adenosyl-L-methionine + Phosphatidylethanolamine => S-Adenosyl-homocysteine + H+ + Phosphatidyl-N-methylethanolamine in the cytosol. S-Adenosyl-L-methionine:phosphatidylethanolamine N-methyltransferase (EC 2.1.1.17), no gene assigned.
- S-Adenosyl-L-methionine + Phosphatidyl-N-methylethanolamine <=> S-Adenosyl-homocysteine + Phosphatidyl-N-dimethylethanolamine in the cytosol. S-Adenosyl-L-methionine:phosphatidyl-N-methylethanolamine (EC 2.1.1.71), no gene assigned.